# Oxidative phosphorylation - Salegentibacter mishustinae
KEGG pathway smis00190
Organism: Salegentibacter mishustinae (Prokaryotes > Bacteria > Bacteroidota > Salegentibacter)
The steps and any description are KEGG's general ones. This genome's genes are matched to them by orthology.
Class: Metabolism > Energy metabolism

Reactions:
- Succinate + Quinone => Fumarate + Hydroquinone. Quinone + Succinate <=> Hydroquinone + Fumarate (R02164, EC 1.3.5.1). Catalysed by succinate dehydrogenase flavoprotein subunit: LDL76_06360; succinate dehydrogenase iron-sulfur subunit: LDL76_06365; succinate dehydrogenase cytochrome b subunit: LDL76_06355.

Other genes on the map:
- LDL76_11550: NAD(P)/FAD-dependent oxidoreductase [K03885; EC 1.6.5.9]
- LDL76_13065: NAD(P)/FAD-dependent oxidoreductase [K03885; EC 1.6.5.9]
- cyoE (LDL76_03555): heme o synthase [K02257; EC 2.5.1.141]
- LDL76_03545: cytochrome c oxidase subunit 3 [K02276; EC 7.1.1.9]
- LDL76_03550: cytochrome c oxidase subunit 3 [K02276; EC 7.1.1.9]
- LDL76_03615: cbb3-type cytochrome c oxidase subunit I [K02274; EC 7.1.1.9]
- LDL76_03620: cytochrome c oxidase subunit II [K02275; EC 7.1.1.9]
- LDL76_10760: COX15/CtaA family protein [K02259; EC 1.17.99.9]
- ccoN (LDL76_14840): cytochrome-c oxidase, cbb3-type subunit I [K15862; EC 7.1.1.9]
- LDL76_14845: CcoQ/FixQ family Cbb3-type cytochrome c oxidase assembly chaperone [K00407]
- LDL76_14850: c-type cytochrome [K00406]
- LDL76_15325: cytochrome ubiquinol oxidase subunit I [K00425; EC 7.1.1.7]
- LDL76_15320: cytochrome d ubiquinol oxidase subunit II [K00426; EC 7.1.1.7]
- atpA (LDL76_05555): F0F1 ATP synthase subunit alpha [K02111; EC 7.1.2.2, 7.2.2.1]
- atpD (LDL76_04005): F0F1 ATP synthase subunit beta [K02112; EC 7.1.2.2, 7.2.2.1]
- atpG (LDL76_05560): ATP synthase F1 subunit gamma [K02115]
- atpH (LDL76_05550): ATP synthase F1 subunit delta [K02113]
- LDL76_04000: F0F1 ATP synthase subunit epsilon [K02114]
- atpB (LDL76_05535): F0F1 ATP synthase subunit A [K02108]
- LDL76_05545: F0F1 ATP synthase subunit B [K02109]
- atpE (LDL76_05540): ATP synthase F0 subunit C [K02110]
- LDL76_02205: inorganic diphosphatase [K01507; EC 3.6.1.1]
- LDL76_08190: inorganic diphosphatase [K01507; EC 3.6.1.1]
- ppk1 (LDL76_12175): polyphosphate kinase 1 [K00937; EC 2.7.4.1]
- ppk1 (LDL76_14525): polyphosphate kinase 1 [K00937; EC 2.7.4.1]

Modules complete in this genome:
- Cytochrome c oxidase, cbb3-type (M00156)
- Cytochrome c oxidase, prokaryotes (M00155)
- F-type ATPase, prokaryotes and chloroplasts (M00157)
